TRNA-queuosine biosynthesis in Pandoraea faecigallinarum

Class: tRNA modification. Proteins placed by automatic annotation (unreviewed entries).

Member: preQ1 synthase (EC 1.7.1.13). Genes: queF (AB870_15285, A0A0H3WXF2)
  7-aminomethyl-7-carbaguanine + 2 NADP(+) = 7-cyano-7-carbaguanine + 2 NADPH + 3 H(+) [RHEA:13409]
Member: tRNA-guanosine(34) preQ1 transglycosylase (EC 2.4.2.29). Genes: tgt (AB870_15805, A0A0H3WU53)
  7-aminomethyl-7-carbaguanine + guanosine(34) in tRNA = 7-aminomethyl-7-carbaguanosine(34) in tRNA + guanine [RHEA:24104]
Member: S-adenosylmethionine:tRNA ribosyltransferase-isomerase (EC 2.4.99.17). Genes: queA (AB870_15810, A0A0H3WXB1)
  7-aminomethyl-7-carbaguanosine(34) in tRNA + S-adenosyl-L-methionine = epoxyqueuosine(34) in tRNA + adenine + L-methionine + 2 H(+) [RHEA:32155]
Member: epoxyqueuosine reductase (EC 1.17.99.6). Genes: queG (AB870_06510, A0A0H3WWM2)
  epoxyqueuosine(34) in tRNA + AH2 = queuosine(34) in tRNA + A + H2O [RHEA:32159]
